A KEGG organism pathway
Organism: Pogonomyrmex barbatus (red harvester ant) (Eukaryotes > Animals > Insects > Hymenoptera)
Genes are placed on KEGG's reference pathway by orthology. The organism may not use every step.

Interactions and regulation (reference wiring, genes placed by orthology):
- Fadd activates Dredd.
- Dredd activates 105423294 [CASP7]/105431912 [CASP7].
- HtrA2 inhibits Diap2/Det.
- Diap2/Det inhibits 105423294 [CASP7]/105431912 [CASP7].
- 105428158 [SEPT4] inhibits Diap2/Det.
- CytC/105428431 [CYC] activates 105432976 [APAF1].
- wgn indirectly activates bsk.
- bsk indirectly activates 105432976 [APAF1].
- 105432976 [APAF1] activates Dronc.
- Dronc activates 105423294 [CASP7]/105431912 [CASP7].
- 105422657 [BIRC7_8]/105422659 [BIRC7_8] inhibits 105423294 [CASP7]/105431912 [CASP7].
- 105422657 [BIRC7_8]/105422659 [BIRC7_8] inhibits Dronc by ubiquitination.

Genes:
- Fadd (105430419): fas-associated death domain protein [K02373]
- Dredd (105429159): caspase-8-like [K04398; EC 3.4.22.61]
- 105423294: caspase-1-like isoform X1 [K04397; EC 3.4.22.60]
- 105431912: LOW QUALITY PROTEIN: caspase-1-like [K04397; EC 3.4.22.60]
- 105425735: bcl-2-like protein 1 [K04570]
- 105428431: cytochrome c, testis-specific-like [K08738]
- CytC (105433362): cytochrome c-2 [K08738]
- 105432976: apoptotic protease-activating factor 1 isoform X1 [K02084]
- HtrA2 (105432441): LOW QUALITY PROTEIN: serine protease HTRA2, mitochondrial [K08669; EC 3.4.21.108]
- 105428158: septin-2 isoform X1 [K16943]
- Diap2 (105422658): baculoviral IAP repeat-containing protein 7-A-like [K16060]
- Det (105427575): baculoviral IAP repeat-containing protein 5 isoform X1 [K08731]
- wgn (105432788): uncharacterized protein LOC105432788 [K16679]
- bsk (105426774): stress-activated protein kinase JNK isoform X1 [K04440; EC 2.7.11.24]
- Dronc (105428703): caspase Nc isoform X1 [K20009; EC 3.4.22.-]
- 105422657: apoptosis 1 inhibitor-like isoform X1 [K16061]
- 105422659: baculoviral IAP repeat-containing protein 7-B-like isoform X1 [K16061]
- Atg6 (105431815): beclin-1-like protein isoform X1 [K08334]
- Bruce (105428353): baculoviral IAP repeat-containing protein 6 isoform X1 [K10586; EC 2.3.2.23]

This pathway is Apoptosis - multiple species - Pogonomyrmex barbatus (red harvester ant).
KEGG pathway pbar04215
Class: Cellular Processes > Cell growth and death
